# Terpenoid backbone biosynthesis - Bythopirellula goksoeyrii
KEGG pathway bgok00900
Organism: Bythopirellula goksoeyrii (Prokaryotes > Bacteria > Planctomycetota > Bythopirellula)
Projected from a reference pathway through KEGG orthologs, so not all of it need apply to this organism.
Class: Metabolism > Metabolism of terpenoids and polyketides

Terpenoids, also known as isoprenoids, are a large class of natural products consisting of isoprene (C5) units. There are two biosynthetic pathways, the mevalonate pathway and the non-mevalonate pathway or the MEP/DOXP pathway, for the terpenoid building blocks: isopentenyl diphosphate (IPP) and dimethylallyl diphosphate (DMAPP). The action of prenyltransferases then generates higher-order building blocks: geranyl diphosphate (GPP), farsenyl diphosphate (FPP), and geranylgeranyl diphosphate (GGPP), which are the precursors of monoterpenoids (C10), sesquiterpenoids (C15), and diterpenoids (C20), respectively. Condensation of these building blocks gives rise to the precursors of sterols (C30) and carotenoids (C40). The MEP/DOXP pathway is absent in higher animals and fungi, but in green plants the MEP/DOXP and mevalonate pathways co-exist in separate cellular compartments. The MEP/DOXP pathway, operating in the plastids, is responsible for the formation of essential oil monoterpenes and linalyl acetate, some sesquiterpenes, diterpenes, and carotenoids and phytol. The mevalonate pathway, operating in the cytosol, gives rise to triterpenes, sterols, and most sesquiterpenes.

C5 isoprenoid biosynthesis, non-mevalonate pathway (module M00096, partly present):
Step 1: D-Glyceraldehyde 3-phosphate + Pyruvate <=> 1-Deoxy-D-xylulose 5-phosphate. Pyruvate + D-Glyceraldehyde 3-phosphate <=> 1-Deoxy-D-xylulose 5-phosphate + CO2 (R05636, EC 2.2.1.7). Catalysed by 1-deoxy-D-xylulose-5-phosphate synthase: dxs_1 (Pr1d_23120).
Step 2: 1-Deoxy-D-xylulose 5-phosphate => 2-C-Methyl-D-erythritol 4-phosphate. 2-C-Methyl-D-erythritol 4-phosphate + NADP+ <=> 1-Deoxy-D-xylulose 5-phosphate + NADPH + H+ (R05688, EC 1.1.1.267). Catalysed by 1-deoxy-D-xylulose-5-phosphate reductoisomerase: dxr (Pr1d_52950).
Step 3: 2-C-Methyl-D-erythritol 4-phosphate => 4-(Cytidine 5'-diphospho)-2-C-methyl-D-erythritol. 2-C-Methyl-D-erythritol 4-phosphate + CTP <=> 4-(Cytidine 5'-diphospho)-2-C-methyl-D-erythritol + Diphosphate (R05633, EC 2.7.7.60). Catalysed by 2-C-methyl-D-erythritol 4-phosphate cytidylyltransferase: ispD (Pr1d_20750).
Step 4: 4-(Cytidine 5'-diphospho)-2-C-methyl-D-erythritol => 2-Phospho-4-(cytidine 5'-diphospho)-2-C-methyl-D-erythritol. 4-(Cytidine 5'-diphospho)-2-C-methyl-D-erythritol + ATP <=> 2-Phospho-4-(cytidine 5'-diphospho)-2-C-methyl-D-erythritol + ADP (R05634, EC 2.7.1.148). Catalysed by 4-diphosphocytidyl-2-C-methyl-D-erythritol kinase: ispE (Pr1d_13100).
Step 5: 2-Phospho-4-(cytidine 5'-diphospho)-2-C-methyl-D-erythritol => 2-C-Methyl-D-erythritol 2,4-cyclodiphosphate. 2-Phospho-4-(cytidine 5'-diphospho)-2-C-methyl-D-erythritol <=> 2-C-Methyl-D-erythritol 2,4-cyclodiphosphate + CMP (R05637, EC 4.6.1.12). Catalysed by 2-C-methyl-D-erythritol 2,4-cyclodiphosphate synthase: ispF (Pr1d_43830).
Step 6: 2-C-Methyl-D-erythritol 2,4-cyclodiphosphate => 1-Hydroxy-2-methyl-2-butenyl 4-diphosphate. 2-C-Methyl-D-erythritol 2,4-cyclodiphosphate + 2 Reduced ferredoxin <=> 1-Hydroxy-2-methyl-2-butenyl 4-diphosphate + H2O + 2 Oxidized ferredoxin (R08689, EC 1.17.7.1). Catalysed by (E)-4-hydroxy-3-methylbut-2-enyl-diphosphate synthase: ispG (Pr1d_13960). Alternatively: 1-Hydroxy-2-methyl-2-butenyl 4-diphosphate + H2O + Oxidized flavodoxin <=> 2-C-Methyl-D-erythritol 2,4-cyclodiphosphate + Reduced flavodoxin (R10859, EC 1.17.7.3). Catalysed by (E)-4-hydroxy-3-methylbut-2-enyl-diphosphate synthase: ispG.
Step 7: 1-Hydroxy-2-methyl-2-butenyl 4-diphosphate => Isopentenyl diphosphate. 1-Hydroxy-2-methyl-2-butenyl 4-diphosphate + 2 Reduced ferredoxin + 2 H+ <=> Isopentenyl diphosphate + 2 Oxidized ferredoxin + H2O (R05884, EC 1.17.7.4). Catalysed by 4-hydroxy-3-methylbut-2-en-1-yl diphosphate reductase: ispH (Pr1d_39470).
Step 8: Isopentenyl diphosphate <=> Dimethylallyl diphosphate. Reaction R01123. No gene is listed for this step.

C10-C20 isoprenoid biosynthesis, bacteria (module M00364, partly present):
Step 1: Dimethylallyl diphosphate + Isopentenyl diphosphate => Geranyl diphosphate. Dimethylallyl diphosphate + Isopentenyl diphosphate <=> Diphosphate + Geranyl diphosphate (R01658, EC 2.5.1.1). Catalysed by geranylgeranyl diphosphate synthase, type II: Pr1d_23130.
Step 2: Geranyl diphosphate + Isopentenyl diphosphate => trans,trans-Farnesyl diphosphate. Geranyl diphosphate + Isopentenyl diphosphate <=> Diphosphate + trans,trans-Farnesyl diphosphate (R02003, EC 2.5.1.10). Catalysed by geranylgeranyl diphosphate synthase, type II: Pr1d_23130.
Step 3: trans,trans-Farnesyl diphosphate + Isopentenyl diphosphate => Geranylgeranyl diphosphate. trans,trans-Farnesyl diphosphate + Isopentenyl diphosphate <=> Diphosphate + Geranylgeranyl diphosphate (R02061, EC 2.5.1.29). Catalysed by geranylgeranyl diphosphate synthase, type II: Pr1d_23130.

Further reactions:
- Acetyl-CoA <=> Acetoacetyl-CoA. 2 Acetyl-CoA <=> CoA + Acetoacetyl-CoA (R00238, EC 2.3.1.9). Catalysed by acetyl-CoA C-acetyltransferase: bktB (Pr1d_10800).
- trans-Anhydromevalonate 5-phosphate => Isopentenyl phosphate. trans-Anhydromevalonate 5-phosphate <=> Isopentenyl phosphate + CO2 (R12895, EC 4.1.1.126). Catalysed by flavin prenyltransferase: Pr1d_04160.
- 1-Hydroxy-2-methyl-2-butenyl 4-diphosphate => Dimethylallyl diphosphate. Dimethylallyl diphosphate + 2 Oxidized ferredoxin + H2O <=> 1-Hydroxy-2-methyl-2-butenyl 4-diphosphate + 2 Reduced ferredoxin + 2 H+ (R08210, EC 1.17.7.4). Catalysed by 4-hydroxy-3-methylbut-2-en-1-yl diphosphate reductase: ispH.
- trans,trans-Farnesyl diphosphate => di-trans,poly-cis-Undecaprenyl diphosphate. trans,trans-Farnesyl diphosphate + 8 Isopentenyl diphosphate <=> di-trans,poly-cis-Undecaprenyl diphosphate + 8 Diphosphate (R06447, EC 2.5.1.31). Catalysed by undecaprenyl diphosphate synthase: Pr1d_15710.

Compounds on the reference map, across all species:
Pyruvate; Acetyl-CoA; D-Glyceraldehyde 3-phosphate; Isopentenyl diphosphate; Dimethylallyl diphosphate; Acetoacetyl-CoA; Geranyl diphosphate; Geranylgeranyl diphosphate; (S)-3-Hydroxy-3-methylglutaryl-CoA; (R)-Mevalonate; trans,trans-Farnesyl diphosphate; (R)-5-Phosphomevalonate; (2E,6E)-Farnesol; (R)-5-Diphosphomevalonate; all-trans-Hexaprenyl diphosphate; cis-1,4-Polyisoprene; 2-trans,6-trans-Farnesal; all-trans-Nonaprenyl diphosphate; all-trans-Octaprenyl diphosphate; all-trans-Heptaprenyl diphosphate; Protein C-terminal S-farnesyl-L-cysteine; di-trans,poly-cis-Undecaprenyl diphosphate; Protein C-terminal S-farnesyl-L-cysteine methyl ester; Phytyl diphosphate; ditrans,polycis-Polyprenyl diphosphate; Polyprenol; 2-C-Methyl-D-erythritol 4-phosphate; 4-(Cytidine 5'-diphospho)-2-C-methyl-D-erythritol; 2-Phospho-4-(cytidine 5'-diphospho)-2-C-methyl-D-erythritol; 1-Deoxy-D-xylulose 5-phosphate; 2-C-Methyl-D-erythritol 2,4-cyclodiphosphate; 1-Hydroxy-2-methyl-2-butenyl 4-diphosphate; Isoprene; 2-cis,6-trans-Farnesyl diphosphate; all-trans-Decaprenyl diphosphate; trans,octacis-Decaprenyl diphosphate; Farnesylcysteine; 2-cis,6-cis-Farnesyl diphosphate; tritrans,heptacis-Undecaprenyl diphosphate; trans,polycis-Polyprenyl diphosphate; S-Farnesyl protein; trans,trans-Farnesyl phosphate; Isopentenyl phosphate; (R)-Mevalonate 3-phosphate; (R)-Mevalonate 3,5-bisphosphate; trans-Anhydromevalonate 5-phosphate

Related pathways:
- Glycolysis / Gluconeogenesis; Ubiquinone and other terpenoid-quinone biosynthesis; Cysteine and methionine metabolism; Sesquiterpenoid and triterpenoid biosynthesis
